Carbamoyl phosphate degradation in [Clostridium] fimetarium

Class: Metabolic intermediate metabolism. Proteins placed by automatic annotation (unreviewed entries).

Sub-pathway: CO(2) and NH(3) from carbamoyl phosphate
Step 1 of 1: carbamate kinase (EC 2.7.2.2). Genes: SAMN05421659_113114 (A0A1I0RBE9)
  hydrogencarbonate + NH4(+) + ATP = carbamoyl phosphate + ADP + H2O + H(+) [RHEA:10152]
